MapMan bin: RNA processing > pre-mRNA splicing > spliceosome-associated non-snRNP factor activities > splicing factor (RSZ32/33)
Species: Utricularia gibba
Database: MapMan bin assignment (PLAZA 5.0)
Identifier: 16.2.6.5
Parent bin: RNA processing > pre-mRNA splicing > spliceosome-associated non-snRNP factor activities

Genes assigned to this bin (2):
- unitig_16.g32856
- unitig_8.g4100
